Other glycan degradation - Agrobacterium vitis VAT03-9
KEGG pathway avv00511
Organism: Agrobacterium vitis VAT03-9 (Prokaryotes > Bacteria > Alphaproteobacteria > Agrobacterium)
Derived from the reference map by orthology, which does not show that the pathway is active here.
Class: Metabolism > Glycan biosynthesis and metabolism

Genes:
  lacZ (RvVAT039_37910): beta-galactosidase [K01190; EC 3.2.1.23]
  RvVAT039_39300: alpha-mannosidase [K01191; EC 3.2.1.24]
  RvVAT039_pl00690: alpha-mannosidase [K01191; EC 3.2.1.24]
  RvVAT039_pl05180: alpha-mannosidase [K01191; EC 3.2.1.24]
  RvVAT039_12220: beta-mannosidase [K01192; EC 3.2.1.25]
  manA (RvVAT039_33640): beta-mannosidase [K01192; EC 3.2.1.25]
  RvVAT039_43520: beta-N-acetylhexosaminidase [K12373; EC 3.2.1.52]
  RvVAT039_35610: alpha/beta hydrolase [K15923; EC 3.2.1.51]
